# Cell wall organisation > cellulose > cellulose synthase complex (CSC) > CSC trafficking > regulatory protein (SHOU4)

Organism: Schrenkiella parvula
Source: MapMan bin assignment (PLAZA 5.0)

Genes assigned to this bin (3):
- Sp1g15000
- Sp5g33890
- Sp7g20410

Identifier: 21.1.1.3.1
Parent bin: Cell wall organisation > cellulose > cellulose synthase complex (CSC) > CSC trafficking
